Selenocysteinyl-tRNA(Sec) biosynthesis in Panacagrimonas perspica

Class: Aminoacyl-tRNA biosynthesis. Proteins placed by automatic annotation (unreviewed entries).

Sub-pathway: L-seryl-tRNA(Sec) from L-serine and tRNA(Sec)
Step 1 of 1: serine--tRNA ligase (EC 6.1.1.11). Genes: serS (DFR24_2298, A0A4R7PFA3)
  tRNA(Sec) + L-serine + ATP = L-seryl-tRNA(Sec) + AMP + diphosphate + H(+) [RHEA:42580]
  tRNA(Ser) + L-serine + ATP = L-seryl-tRNA(Ser) + AMP + diphosphate + H(+) [RHEA:12292]
